Isopentenyl diphosphate biosynthesis via mevalonate pathway in Sorghum bicolor

Class: Isoprenoid biosynthesis. Proteins placed by automatic annotation (unreviewed entries).

Sub-pathway: isopentenyl diphosphate from (R)-mevalonate
Step 1 of 3: mevalonate kinase (EC 2.7.1.36). Genes: SORBI_3004G012400 (C5XSB3)
  (R)-mevalonate + ATP = (R)-5-phosphomevalonate + ADP + H(+) [RHEA:17065]

Not placed at a step:
Other members. Genes: SORBI_3001G434700 (C5WQW2), SORBI_3008G000400 (C5YPP6)
